Organism: Cohnella candida. Proteins placed by automatic annotation (unreviewed entries).

Sub-pathway: UMP from uracil
Step 1 of 1: uracil phosphoribosyltransferase (EC 2.4.2.9). Genes: upp (EAV92_17645, A0A3G3K195)
  UMP + diphosphate = 5-phospho-alpha-D-ribose 1-diphosphate + uracil [RHEA:13017]

Sub-pathway: UMP from uridine
Step 1 of 1: uridine/cytidine kinase (EC 2.7.1.48). Genes: EAV92_11280 (A0A3G3JZ10)
  cytidine + ATP = CMP + ADP + H(+) [RHEA:24674]
  uridine + ATP = UMP + ADP + H(+) [RHEA:16825]

Pathway: UMP biosynthesis via salvage pathway (pyrimidine metabolism) in Cohnella candida.
